Organism: Manihot esculenta
Source: MapMan bin assignment (MapMan store resource 540)

Component (4):
LOC110600732 LOC110604583 LOC110628392 LOC110630408

MapMan bin: DNA damage response > homologous recombination repair (HR) > BRCC regulatory holo-complex > BRCA1-BARD1 E3 ubiquitin ligase heterodimer
Identifier: 14.3.1.1
Parent bin: DNA damage response > homologous recombination repair (HR) > BRCC regulatory holo-complex
Child terms with annotated genes: DNA damage response > homologous recombination repair (HR) > BRCC regulatory holo-complex > BRCA1-BARD1 E3 ubiquitin ligase heterodimer > component BRCA1/BARD1 (4)
